A KEGG organism pathway
Organism: Theropithecus gelada (gelada) (Eukaryotes > Animals > Mammals > Primates)
Projected from a reference pathway through KEGG orthologs, so not all of it need apply to this organism.

## Interactions and regulation (reference wiring, genes placed by orthology)
- Key: -> activation, -| inhibition, => induced expression, =| repressed expression, --- binding, -+- dissociation, ..> indirect effect, -/- lost interaction, ... state change.
- CASP3/112622580 [CASP3] -> XKR9 group (XKR9, XKR4, XKR6, XKR7)
- CASP3/112622580 [CASP3] -| ATP8A2 group (ATP8A2, ATP8A1, ATP11A, ATP11C, ATP11B)
- XKR9 group --- BSG
- XKR9 group ... Phosphatidylserine
- Phosphatidylserine --- MFGE8; GAS6; PROS1; ADGRB1; TIMD4/HAVCR1/HAVCR2; AGER; STAB1/STAB2
- MFGE8 --- ITGAV
- ITGAV --- ITGB3/ITGB5
- ITGB3/ITGB5 --- PTK2
- PTK2 phosphorylates BCAR1
- BCAR1 --- CRK/CRKL
- CRK/CRKL -> DOCK1 (binding/association)
- DOCK1 -> RAC1
- RAC1 -> ABCA1
- GAS6 --- MERTK; AXL; TYRO3
- MERTK -> MAPK3/MAPK1 (indirect effect)
- MAPK3/MAPK1 => PTGS2; ATP2A3/ATP2A1/ATP2A2 (indirect effect)
- PTGS2 -> Prostaglandin E2 (indirect effect)
- Prostaglandin E2 -> PTGER2/PTGER4
- PTGER2/PTGER4 -> CREB1 (indirect effect)
- CREB1 => TGFB1
- ATP2A3/ATP2A1/ATP2A2 -| CAMK2B group (CAMK2B, CAMK2D, CAMK2A, CAMK2G) (indirect effect)
- CAMK2B group phosphorylates MAPK14 group (MAPK14, MAPK13, MAPK11, MAPK12)
- MAPK14 group phosphorylates MAPKAPK2
- MAPKAPK2 ... ALOX5 (phosphorylation)
- AXL --- ELMO1
- ELMO1 --- DOCK1
- TYRO3 --- ELMO1
- PROS1 --- MERTK; TYRO3
- ADGRB1 --- ELMO1
- TIMD4/HAVCR1/HAVCR2 -> RAC1
- AGER --- RAC1
- STAB1/STAB2 --- GULP1
- GULP1 -> RAC1
- ATP8A2 group --- CDC50A/CDC50B/112619497 [TMEM30]
- ATP8A2 group ... Phosphatidylserine
- ATP --- P2RY2/P2RY6/P2RY12
- UTP --- P2RY2/P2RY6/P2RY12
- Sphingosine 1-phosphate --- S1PR1
- S1PR1 -> NFATC2/NFATC3/NFATC4
- NFATC2/NFATC3/NFATC4 => HIF1A/ARNT
- HIF1A/ARNT => EPO
- EPO --- EPOR
- EPOR -> JAK2
- JAK2 phosphorylates MAPK3/MAPK1
- MAPK3/MAPK1 -> CEBPB
- CEBPB => PPARG
- PPARG --- RXRA
- PPARG => MERTK; GAS6; MFGE8; CD36
- CX3CL1 --- CX3CR1
- CX3CR1 => MERTK (indirect effect)
- THBS1 --- CD36
- CD36 -> MAP2K1/MAP2K2 (indirect effect)
- MAP2K1/MAP2K2 phosphorylates MAPK3/MAPK1
- ANO6 group (ANO6, ANO3, ANO4, ANO5, ANO7, ANO9) ... Phosphatidylserine
- CALR/112629733 [CALR] --- LRP1; C1QA/C1QB/C1QC
- C1QA/C1QB/C1QC --- LRP1; SCARF1
- LRP1 --- GULP1
- SCARF1 --- GULP1
- CD47 --- SIRPG/SIRPA
- SIRPG/SIRPA -> PTPN6; PTPN11; SIGLEC10; PECAM1
- SIGLEC10 -> PTPN6; PTPN11
- PECAM1 -> PTPN6
- CD24/112615487 [CD24]/112622573 [CD24] --- SIGLEC10
- PECAM1 --- PECAM1
- ADAM17/ADAM10/ADAM9 -| MERTK
- MEGF10/MEGF11 --- C1QA/C1QB/C1QC; GULP1
- RAB5A/RAB5B/RAB5C --- TGFBRAP1 group (TGFBRAP1, VPS8, VPS11, VPS16, VPS18, VPS33A)
- S-Adenosyl-L-methionine -> DNMT3A
- DNMT3A -| DUSP2 group (DUSP2, DUSP8, DUSP7, DUSP4, DUSP5, DUSP16) (indirect effect)
- DUSP2 group -| MAPK3/MAPK1
- NAD+ -> SIRT1
- SIRT1 -> PBX1
- PBX1 => IL10
- SLC66A1 ... L-Arginine
- VPS11 group (VPS11, VPS16, VPS18, VPS33A, VPS39, VPS41) --- RAB7A/RAB7B
- LIPA -> NR1H3/NR1H2; PPARD/PPARG
- NR1H3/NR1H2 => ALOX15/112609713 [ALOX15]/112610174 [ALOX15]; ABCA1; TGFB1
- PLA2G15 -> PPARD/PPARG

## Genes
- UQCRFS1 (112612521): cytochrome b-c1 complex subunit Rieske, mitochondrial [K00411; EC 7.1.1.8]
- ALOX15 (112609437): arachidonate 15-lipoxygenase isoform X1 [K00460; EC 1.13.11.33]
- 112609713: LOW QUALITY PROTEIN: arachidonate 12-lipoxygenase, epidermal-type-like [K00460; EC 1.13.11.33]
- 112610174: LOW QUALITY PROTEIN: arachidonate 15-lipoxygenase-like [K00460; EC 1.13.11.33]
- ALOX5 (112632137): arachidonate 5-lipoxygenase isoform X1 [K00461; EC 1.13.11.34]
- LIPA (112631383): lysosomal acid lipase/cholesteryl ester hydrolase isoform X1 [K01052; EC 3.1.1.13]
- CASP1 (112605777): caspase-1 isoform X1 [K01370; EC 3.4.22.36]
- 112605780: caspase-1-like [K01370; EC 3.4.22.36]
- 112605953: LOW QUALITY PROTEIN: caspase-1-like [K01370; EC 3.4.22.36]
- 112605954: LOW QUALITY PROTEIN: caspase-1-like [K01370; EC 3.4.22.36]
- ARG1 (112622749): arginase-1 [K01476; EC 3.5.3.1]
- ARG2 (112629215): arginase-2, mitochondrial [K01476; EC 3.5.3.1]
- ODC1 (112604674): ornithine decarboxylase isoform X1 [K01581; EC 4.1.1.17]
- 112624979: LOW QUALITY PROTEIN: antizyme inhibitor 2-like [K01581; EC 4.1.1.17]
- 112622580: LOW QUALITY PROTEIN: caspase-3-like [K02187; EC 3.4.22.56]
- CASP3 (112625066): caspase-3 isoform X1 [K02187; EC 3.4.22.56]
- PANX1 (112606669): pannexin 1 [K03443]
- PROS1 (112619205): vitamin K-dependent protein S isoform X1 [K03908]
- C1QA (112631275): complement C1q subcomponent subunit A [K03986]
- C1QB (112609134): complement C1q subcomponent subunit B [K03987]
- C1QC (112631259): complement C1q subcomponent subunit C isoform X1 [K03988]
- CX3CR1 (112618715): CX3C chemokine receptor 1 [K04192]
- PTGER2 (112628904): prostaglandin E2 receptor EP2 subtype [K04259]
- PTGER4 (112626964): prostaglandin E2 receptor EP4 subtype [K04261]
- P2RY2 (112606701): P2Y purinoceptor 2 [K04269]
- P2RY6 (112606468): P2Y purinoceptor 6 [K04272]
- S1PR1 (112611420): sphingosine 1-phosphate receptor 1 isoform X1 [K04288]
- P2RY12 (112618796): P2Y purinoceptor 12 [K04298]
- MAP2K1 (112627624): dual specificity mitogen-activated protein kinase kinase 1 isoform X1 [K04368; EC 2.7.12.2]
- MAP2K2 (112612394): LOW QUALITY PROTEIN: dual specificity mitogen-activated protein kinase kinase 2 [K04369; EC 2.7.12.2]
- MAPK3 (112614214): mitogen-activated protein kinase 3 isoform X1 [K04371; EC 2.7.11.24]
- MAPK1 (112632792): mitogen-activated protein kinase 1 isoform X1 [K04371; EC 2.7.11.24]
- RAC1 (112620191): ras-related C3 botulinum toxin substrate 1 isoform X1 [K04392]
- CASP7 (112631724): caspase-7 isoform X1 [K04397; EC 3.4.22.60]
- CRK (112609430): adapter molecule crk isoform X1 [K04438]
- CRKL (112632798): crk-like protein isoform X1 [K04438]
- MAPK14 (112622701): mitogen-activated protein kinase 14 isoform X1 [K04441; EC 2.7.11.24]
- MAPK13 (112623522): mitogen-activated protein kinase 13 isoform X1 [K04441; EC 2.7.11.24]
- MAPK11 (112633066): mitogen-activated protein kinase 11 [K04441; EC 2.7.11.24]
- MAPK12 (112633654): mitogen-activated protein kinase 12 isoform X1 [K04441; EC 2.7.11.24]
- MAPKAPK2 (112629024): MAP kinase-activated protein kinase 2 isoform X1 [K04443; EC 2.7.11.1]
- JAK2 (112608270): tyrosine-protein kinase JAK2 isoform X1 [K04447; EC 2.7.10.2]
- DUSP2 (112604701): dual specificity protein phosphatase 2 [K04459; EC 3.1.3.16, 3.1.3.48]
- DUSP8 (112605992): dual specificity protein phosphatase 8 [K04459; EC 3.1.3.16, 3.1.3.48]
- DUSP7 (112619787): dual specificity protein phosphatase 7 isoform X1 [K04459; EC 3.1.3.16, 3.1.3.48]
- DUSP4 (112630411): dual specificity protein phosphatase 4 [K04459; EC 3.1.3.16, 3.1.3.48]
- DUSP5 (112631985): dual specificity protein phosphatase 5 [K04459; EC 3.1.3.16, 3.1.3.48]
- DUSP16 (112634574): dual specificity protein phosphatase 16 [K04459; EC 3.1.3.16, 3.1.3.48]
- PPARD (112623183): peroxisome proliferator-activated receptor delta isoform X1 [K04504]
- CAMK2B (112621751): calcium/calmodulin-dependent protein kinase type II subunit beta isoform X1 [K04515; EC 2.7.11.17]
- CAMK2D (112624412): calcium/calmodulin-dependent protein kinase type II subunit delta isoform X1 [K04515; EC 2.7.11.17]
- CAMK2A (112625819): calcium/calmodulin-dependent protein kinase type II subunit alpha isoform X1 [K04515; EC 2.7.11.17]
- CAMK2G (112631191): calcium/calmodulin-dependent protein kinase type II subunit gamma isoform X1 [K04515; EC 2.7.11.17]
- LRP1 (112634439): low-density lipoprotein receptor-related protein 1 (alpha-2-macroglobulin receptor) [K04550]
- ADGRB1 (112630319): adhesion G protein-coupled receptor B1 [K04596]
- SPHK1 (112608916): sphingosine kinase 1 isoform X1 [K04718; EC 2.7.1.91]
- SPHK2 (112612325): sphingosine kinase 2 isoform X1 [K04718; EC 2.7.1.91]
- EPOR (112612645): erythropoietin receptor [K05079]
- AXL (112612153): tyrosine-protein kinase receptor UFO isoform X1 [K05115; EC 2.7.10.1]
- TYRO3 (112627912): tyrosine-protein kinase receptor TYRO3 isoform X1 [K05116; EC 2.7.10.1]
- MERTK (112605160): tyrosine-protein kinase Mer isoform X1 [K05117; EC 2.7.10.1]
- EPO (112621270): erythropoietin isoform X1 [K05437]
- IL10 (112636140): interleukin-10 [K05443]
- GAS6 (112610811): growth arrest-specific protein 6 [K05464]
- CX3CL1 (112614521): fractalkine isoform X1 [K05508]
- ABCA1 (112607819): ATP-binding cassette, subfamily A (ABC1), member 1 [K05641]
- PTPN6 (112635581): tyrosine-protein phosphatase non-receptor type 6 isoform X1 [K05697; EC 3.1.3.48]
- PTK2 (112630666): focal adhesion kinase 1 isoform X1 [K05725; EC 2.7.10.2]
- BCAR1 (112613778): breast cancer anti-estrogen resistance 1 [K05726]
- ATP2A3 (112609647): sarcoplasmic/endoplasmic reticulum calcium ATPase 3 isoform X1 [K05853; EC 7.2.2.10]
- ATP2A1 (112613732): sarcoplasmic/endoplasmic reticulum calcium ATPase 1 isoform X1 [K05853; EC 7.2.2.10]
- ATP2A2 (112633960): sarcoplasmic/endoplasmic reticulum calcium ATPase 2 isoform X1 [K05853; EC 7.2.2.10]
- CREB1 (112636017): cyclic AMP-responsive element-binding protein 1 isoform X1 [K05870]
- ADAM17 (112604761): disintegrin and metalloproteinase domain-containing protein 17 isoform X1 [K06059; EC 3.4.24.86]
- PLA2G15 (112614085): group XV phospholipase A2 isoform X1 [K06129; EC 3.1.1.5]
- CD36 (112620301): platelet glycoprotein 4 isoform X1 [K06259]
- CD47 (112618440): CD47 antigen (Rh-related antigen, integrin-associated signal transducer) [K06266]
- 112615487: signal transducer CD24-like [K06469]
- 112622573: signal transducer CD24-like [K06469]
- CD24 (112623038): signal transducer CD24 isoform X1 [K06469]
- PECAM1 (112609280): platelet endothelial cell adhesion molecule [K06471]
- ITGAV (112635941): integrin alpha-V isoform X1 [K06487]
- ITGB3 (112609798): integrin beta-3 isoform X1 [K06493]
- BSG (112612303): basigin [K06535]
- SIRPG (112632984): signal-regulatory protein alpha/beta1/gamma [K06551]
- SIRPA (112632997): signal-regulatory protein alpha/beta1/gamma [K06551]
- ITGB5 (112618319): integrin beta-5 isoform X1 [K06588]
- ADAM10 (112627561): disintegrin and metalloproteinase domain-containing protein 10 isoform X1 [K06704; EC 3.4.24.81]
- SIGLEC10 (112612575): sialic acid binding Ig-like lectin 10 [K06749]
- ADAM9 (112629973): disintegrin and metalloproteinase domain-containing protein 9 [K06834; EC 3.4.24.-]
- PTPN11 (112635452): tyrosine-protein phosphatase non-receptor type 11 isoform X1 [K07293; EC 3.1.3.48]
- SLC2A1 (112630294): solute carrier family 2, facilitated glucose transporter member 1 [K07299]
- RAB14 (112607807): ras-related protein Rab-14 isoform X1 [K07881]
- RAB5A (112619083): ras-related protein Rab-5A [K07887]
- RAB5B (112634219): ras-related protein Rab-5B isoform X1 [K07888]
- RAB5C (112610415): ras-related protein Rab-5C isoform X1 [K07889]
- RAB7A (112618812): ras-related protein Rab-7a isoform X1 [K07897; EC 3.6.5.2]
- RAB7B (112609732): ras-related protein Rab-7b isoform X1 [K07898]
- RAB17 (112636121): Ras-related protein Rab-17 [K07909]
- CALR (112612583): LOW QUALITY PROTEIN: calreticulin [K08057]
- 112629733: calreticulin [K08057]
- SLC16A1 (112621044): MFS transporter, MCT family, solute carrier family 16 (monocarboxylic acid transporters), member 1 [K08179]
- HIF1A (112629175): hypoxia-inducible factor 1-alpha isoform X1 [K08268]
- GPR132 (112628823): G protein-coupled receptor 132 [K08426]
- RXRA (112608151): retinoic acid receptor RXR-alpha isoform X1 [K08524]
- PPARG (112619480): peroxisome proliferator-activated receptor gamma isoform X1 [K08530]
- NR1H2 (112612193): oxysterols receptor LXR-beta isoform X1 [K08535]
- NR1H3 (112606093): oxysterols receptor LXR-alpha isoform X1 [K08536]
- CPT1A (112606564): carnitine O-palmitoyltransferase 1, liver isoform isoform X1 [K08765; EC 2.3.1.21]
- ARNT (112620303): aryl hydrocarbon receptor nuclear translocator isoform X1 [K09097]
- PBX1 (112620982): pre-B-cell leukemia transcription factor 1 isoform X1 [K09355]
- CEBPB (112633648): CCAAT/enhancer-binding protein beta [K10048]
- CH25H (112631802): cholesterol 25-hydroxylase [K10223; EC 1.14.99.38]
- SIRT1 (112632129): NAD-dependent protein deacetylase sirtuin-1 isoform X1 [K11411; EC 2.3.1.286]
- PTGS2 (112611851): prostaglandin G/H synthase 2 [K11987; EC 1.14.99.1]
- ELMO1 (112620238): engulfment and cell motility protein 1 [K12366]
- SGK1 (112623602): serine/threonine-protein kinase Sgk1 isoform X1 [K13302; EC 2.7.11.1]
- TGFB1 (112612158): transforming growth factor beta-1 isoform X1 [K13375]
- DOCK1 (112631304): dedicator of cytokinesis protein 1 [K13708]
- ATP8A2 (112611043): phospholipid-transporting ATPase IB isoform X1 [K14802; EC 7.6.2.1]
- ATP8A1 (112625088): phospholipid-transporting ATPase IA isoform X1 [K14802; EC 7.6.2.1]
- PLA2G6 (112632360): 85/88 kDa calcium-independent phospholipase A2 isoform X1 [K16343; EC 3.1.1.4]
- THBS1 (112628028): thrombospondin-1 isoform X1 [K16857]
- MFGE8 (112628275): lactadherin [K17253]
- NFATC2 (112632883): nuclear factor of activated T-cells, cytoplasmic 2 isoform X1 [K17332]
- NFATC3 (112614067): nuclear factor of activated T-cells, cytoplasmic 3 isoform X1 [K17333]
- NFATC4 (112628637): nuclear factor of activated T-cells, cytoplasmic 4 isoform X1 [K17334]
- DNMT3A (112605006): DNA (cytosine-5)-methyltransferase 3A isoform X1 [K17398; EC 2.1.1.37]
- STAB2 (112634513): stabilin-2 [K19013]
- STAB1 (112619752): stabilin-1 [K19020]
- ANO5 (112605874): anoctamin-5 [K19480]
- ANO3 (112606105): anoctamin-3 [K19498]
- ANO4 (112634474): anoctamin-4 [K19499]
- ANO6 (112635547): anoctamin-6 [K19500]
- ANO7 (112636705): anoctamin-7 [K19501]
- ANO9 (112606499): anoctamin-9 [K19503]
- CPT1B (112632709): carnitine O-palmitoyltransferase 1, muscle isoform isoform X1 [K19523; EC 2.3.1.21]
- CPT1C (112611907): carnitine O-palmitoyltransferase 1, brain isoform [K19524; EC 2.3.1.21]
- AGER (112623219): receptor for advanced glycosylation end products [K19722]
- TGFBRAP1 (112605135): vacuolar protein sorting-associated protein 3 [K20177]
- VPS8 (112618759): vacuolar protein sorting-associated protein 8 [K20178]
- VPS11 (112606254): vacuolar protein sorting-associated protein 11 homolog [K20179]
- VPS16 (112633798): vacuolar protein sorting-associated protein 16 homolog isoform X1 [K20180]
- VPS18 (112627924): vacuolar protein sorting-associated protein 18 homolog [K20181]
- VPS33A (112635387): vacuolar protein sorting-associated protein 33A isoform X1 [K20182]
- VPS39 (112627439): vam6/Vps39-like protein isoform X1 [K20183]
- VPS41 (112620566): vacuolar protein sorting-associated protein 41 homolog isoform X1 [K20184]
- HAVCR1 (112626488): hepatitis A virus cellular receptor 1 [K20413]
- HAVCR2 (112626102): hepatitis A virus cellular receptor 2 [K20414]
- GULP1 (112636182): PTB domain-containing engulfment adapter protein 1 [K23285]
- SLC66A1 (112608949): solute carrier family 66 (lysosomal lysine-arginine transporter), member 1 [K23678]
- MEGF10 (112626593): multiple epidermal growth factor-like domains protein 10 isoform X1 [K24068]
- MEGF11 (112627648): multiple epidermal growth factor-like domains protein 11 [K24068]
- SCARF1 (112609709): scavenger receptor class F member 1 isoform X1 [K24318]
- XKR4 (112630550): XK-related protein 4/6/7 [K26811]
- XKR6 (112630689): XK-related protein 4/6/7 [K26811]
- XKR7 (112633276): XK-related protein 4/6/7 [K26811]
- XKR9 (112629851): XK-related protein 9 [K26814]
- ATP11A (112610859): probable phospholipid-transporting ATPase IH [K26934; EC 7.6.2.1]
- ATP11C (112616091): phospholipid-transporting ATPase IG isoform X1 [K26934; EC 7.6.2.1]
- ATP11B (112619362): probable phospholipid-transporting ATPase IF [K26934; EC 7.6.2.1]
- 112619497: cell cycle control protein 50 [K26935]
- CDC50A (112622090): cell cycle control protein 50 [K26935]
- CDC50B (112628616): cell cycle control protein 50 [K26935]
- TIMD4 (112627098): T-cell immunoglobulin and mucin domain-containing protein 4 [K26936]

This pathway is Efferocytosis - Theropithecus gelada (gelada).
KEGG pathway tge04148
Class: Cellular Processes > Transport and catabolism
